Pathway: Cadherin signaling - Kwoniella dejecticola
KEGG pathway kdj04519
Organism: Kwoniella dejecticola (Eukaryotes > Fungi > Basidiomycetes > Tremellomycetes)
Projected from a reference pathway through KEGG orthologs, so not all of it need apply to this organism.

## Interactions and regulation (reference wiring, genes placed by orthology)
* I303_104619 group (I303_104619, I303_106961, I303_102176, I303_106467, I303_107531, I303_107286, I303_105783) activates I303_100126.

## Genes
* I303_103987 (28967703): (RefSeq) uncharacterized protein [K03083; EC 2.7.11.26]
* I303_108223 (28971150): (RefSeq) mitogen-activated protein kinase CPK1 [K04371; EC 2.7.11.24]
* I303_108140 (28971233): (RefSeq) uncharacterized protein [K04371; EC 2.7.11.24]
* I303_101130 (28964835): Ras-related C3 botulinum toxin substrate 1 [K04392]
* I303_107593 (28971302): Ras-related C3 botulinum toxin substrate 1 [K04392]
* I303_100835 (28964536): cell division control protein 42 [K04393]
* I303_102918 (28966637): (RefSeq) mitogen-activated protein kinase HOG1 [K04441; EC 2.7.11.24]
* I303_105968 (28969687): Ras homolog gene family, member A [K04513]
* I303_100126 (28963825): actin beta/gamma 1 [K05692]
* I303_104619 (28968102): actin related protein 2/3 complex, subunit 5 [K05754]
* I303_106961 (28970061): actin related protein 2/3 complex, subunit 4 [K05755]
* I303_102176 (28965383): actin related protein 2/3 complex, subunit 3 [K05756]
* I303_106467 (28971974): actin related protein 2/3 complex, subunit 1A/1B [K05757]
* I303_105783 (28969504): actin related protein 2/3 complex, subunit 2 [K05758]
* I303_103786 (28967503): (RefSeq) serine\/threonine-protein phosphatase PP1 [K06269; EC 3.1.3.16]
* I303_103816 (28967534): (RefSeq) uncharacterized protein [K06269; EC 3.1.3.16]
* I303_100475 (28964174): 14-3-3 protein epsilon [K06630]
* I303_102512 (28966225): MOB kinase activator 1 [K06685]
* I303_106604 (28971837): MOB kinase activator 1 [K06685]
* I303_102160 (28965399): GTPase KRas [K07827]
* I303_104756 (28967962): GTPase KRas [K07827]
* I303_104534 (28968187): myosin I [K10356]
* I303_107286 (28970388): actin-related protein 2 [K17260]
* I303_107531 (28970635): actin-related protein 3 [K18584]
